Starch and sucrose metabolism - Mycobacterium ostraviense
KEGG pathway mot00500
Organism: Mycobacterium ostraviense (Prokaryotes > Bacteria > Actinomycetota > Mycobacterium)
Projected from a reference pathway through KEGG orthologs, so not all of it need apply to this organism.
Only part of this genome's gene assignments is listed here.
Class: Metabolism > Carbohydrate metabolism

Glycogen biosynthesis, glucose-1P => glycogen/starch (module M00854, complete in this genome)
1. D-Glucose 1-phosphate => UDP-glucose. Reaction R00289.
2. UDP-glucose => Amylose. UDP-glucose + Amylose <=> UDP + Amylose (R00292, EC 2.4.1.11). Catalysed by glycogen synthase: LTS72_16750.
3. From the substrate of step 1: D-Glucose 1-phosphate => ADP-glucose. ATP + D-Glucose 1-phosphate <=> Diphosphate + ADP-glucose (R00948, EC 2.7.7.27). Catalysed by glucose-1-phosphate adenylyltransferase: glgC (LTS72_04195).
4. ADP-glucose => Amylose. Reaction R02421.
5. Amylose <=> Starch (R02110, EC 2.4.1.18). Catalysed by 1,4-alpha-glucan branching enzyme: glgB (LTS72_04970).

Trehalose biosynthesis, D-glucose-1P => trehalose (module M00565, partly present)
1. D-Glucose 1-phosphate => ADP-glucose. Reaction R00948 (glgC), as in step 3 of module M00854.
2. ADP-glucose => Amylose. Reaction R02421.
3. Amylose => Starch. Reaction R02110 (glgB), as in step 5 of module M00854.
4. Starch => Maltodextrin. Starch + n H2O <=> (n+1) Maltodextrin (R11261, EC 3.2.1.68). Catalysed by isoamylase: glgX (LTS72_06890), glgX (LTS72_12420).
5. Maltodextrin <=> 1-alpha-D-[(1->4)-alpha-D-Glucosyl](n-1)-alpha-D-glucopyranoside (R01824, EC 5.4.99.15). Catalysed by (1->4)-alpha-D-glucan 1-alpha-D-glucosylmutase: treY (LTS72_12425).
6. 1-alpha-D-[(1->4)-alpha-D-Glucosyl](n-1)-alpha-D-glucopyranoside => alpha,alpha-Trehalose. 1-alpha-D-[(1->4)-alpha-D-Glucosyl](n-1)-alpha-D-glucopyranoside + H2O <=> alpha,alpha-Trehalose + Maltodextrin (R11256, EC 3.2.1.141). Catalysed by maltooligosyltrehalose trehalohydrolase: treZ (LTS72_12430).

Further reactions
  Starch => D-Glucose 1-phosphate. Starch + Orthophosphate <=> Amylose + D-Glucose 1-phosphate (R02111, EC 2.4.1.1). Catalysed by 4-alpha-glucanotransferase: malQ (LTS72_10895).
  D-Glucose 1-phosphate <=> D-Glucose 6-phosphate (R08639, EC 5.4.2.2). Catalysed by phosphoglucomutase: pgm (LTS72_17500).
  D-Glucose 1-phosphate => CDP-glucose. CTP + D-Glucose 1-phosphate <=> Diphosphate + CDP-glucose (R00956, EC 2.7.7.33). Catalysed by glucose-1-phosphate cytidylyltransferase: rfbF (LTS72_12715).
  D-Glucose => D-Glucose 6-phosphate. ATP + D-Glucose <=> ADP + D-Glucose 6-phosphate (R00299, EC 2.7.1.2). Catalysed by glucokinase: LTS72_20715.
  alpha,alpha-Trehalose => D-Glucose. alpha,alpha-Trehalose + H2O <=> 2 D-Glucose (R00010, EC 3.2.1.28). Catalysed by alpha,alpha-trehalase: otsB (LTS72_13080); alpha,alpha-trehalase: LTS72_02475.
  D-Glucose 6-phosphate <=> D-Fructose 6-phosphate (R00771, EC 5.3.1.9). Catalysed by glucose-6-phosphate isomerase: pgi (LTS72_02390).
  alpha,alpha'-Trehalose 6-phosphate => alpha,alpha-Trehalose. alpha,alpha'-Trehalose 6-phosphate + H2O <=> alpha,alpha-Trehalose + Orthophosphate (R02778, EC 3.1.3.12). Catalysed by trehalose 6-phosphate phosphatase: otsB (LTS72_19760).
  D-Glucose 1-phosphate + ADP-glucose => alpha-Maltose 1-phosphate. ADP-glucose + D-Glucose 1-phosphate <=> ADP + alpha-Maltose 1-phosphate (R11530, EC 2.4.1.342). Catalysed by alpha-maltose-1-phosphate synthase: glgA (LTS72_04190).
  Cellobiose => D-Glucose. Cellobiose + H2O <=> 2 D-Glucose (R00306, EC 3.2.1.21). Catalysed by beta-glucosidase: LTS72_23795.
  Cellodextrin => Cellobiose + D-Glucose. Cellodextrin + (n-2) H2O <=> (n-2) D-Glucose + Cellobiose (R02887, EC 3.2.1.21). Catalysed by beta-glucosidase: LTS72_23795.
  Starch <=> Dextrin + Maltose (R02112, EC 3.2.1.1). Catalysed by maltose alpha-D-glucosyltransferase / alpha-amylase: treS (LTS72_24250).
  Maltose <=> alpha,alpha-Trehalose (R01557, EC 5.4.99.16). Catalysed by maltose alpha-D-glucosyltransferase / alpha-amylase: treS.
  Maltose => D-Glucose + Amylose. Amylose + n D-Glucose <=> n Maltose (R05196, EC 2.4.1.25). Catalysed by 4-alpha-glucanotransferase: malQ.
  Maltose => alpha-Maltose 1-phosphate. ATP + Maltose <=> ADP + alpha-Maltose 1-phosphate (R09945, EC 2.7.1.175). Catalysed by maltokinase: LTS72_24245.
  Maltodextrin => Maltose. Maltodextrin + H2O <=> Maltose (R11262, EC 3.2.1.1). Catalysed by maltose alpha-D-glucosyltransferase / alpha-amylase: treS.
  beta-D-Glucoside => D-Glucose. beta-D-Glucoside + H2O <=> D-Glucose + ROH (R03527, EC 3.2.1.21). Catalysed by beta-glucosidase: LTS72_23795.

Modules complete in this genome
  Glycogen biosynthesis, glucose-1P => glycogen/starch (M00854)
